A KEGG organism pathway
Organism: Taeniopygia guttata (zebra finch) (Eukaryotes > Animals > Birds > Passeriformes)
Derived from the reference map by orthology, which does not show that the pathway is active here.

Genes:
DPP4 (100231365): dipeptidyl peptidase 4 [K01278; EC 3.4.14.5]
EGFR (100221035): epidermal growth factor receptor isoform X1 [K04361; EC 2.7.10.1]
CLDN19 (100218403): claudin-19 [K06087]
100219596: claudin-15 isoform X2 [K06087]
CLDN10 (100222853): claudin-10 [K06087]
CLDN23 (100224474): claudin-23 [K06087]
CLDN18 (100225351): claudin-18 isoform X1 [K06087]
CLDN14 (100225473): claudin-14 isoform X1 [K06087]
CLDN20 (100226031): claudin-20 [K06087]
CLDN16 (100226967): claudin-16 [K06087]
CLDN5 (100228605): claudin-5 [K06087]
CLDN12 (100228674): claudin-12 [K06087]
CLDN11 (100228754): claudin-11 [K06087]
100229020: claudin-8 [K06087]
100230866: claudin-16-like [K06087]
100232776: claudin-22 [K06087]
CLDN34 (101233352): claudin-34 [K06087]
CLDN1 (101234252): claudin-1 [K06087]
CLDN25 (115498321): putative claudin-25 [K06087]
116809131: claudin-4-like [K06087]
116809132: claudin-4-like [K06087]
116809135: claudin-3-like [K06087]
OCLN (115490801): occludin [K06088]
HSPG2 (115497983): basement membrane-specific heparan sulfate proteoglycan core protein [K06255]
CD9 (100189994): CD9 antigen [K06460]
CD81 (100221956): CD81 antigen [K06508]
LAMP2 (100218047): lysosome-associated membrane glycoprotein 2 isoform X1 [K06528]
LAMP1 (100219894): lysosome-associated membrane glycoprotein 1 [K06528]
EPCAM (100229650): epithelial cell adhesion molecule [K06737]
TSG101 (100220985): tumor susceptibility gene 101 protein isoform X1 [K12183]
CHMP4B (100219096): charged multivesicular body protein 4b [K12194]
VPS4B (100221971): vacuolar protein sorting-associated protein 4B isoform X1 [K12196]
VPS4A (100226302): vacuolar protein sorting-associated protein 4A [K12196]
CHMP1B (100218471): charged multivesicular body protein 1b [K12197]
CHMP1A (100227640): charged multivesicular body protein 1a [K12197]
PDCD6IP (100220086): programmed cell death 6-interacting protein isoform X1 [K12200]
LDLR (115491721): low-density lipoprotein receptor [K12473]
SCARB1 (100222818): scavenger receptor class B member 1 isoform X1 [K13885]
SLC10A1 (100228712): sodium/bile acid cotransporter isoform X1 [K14341]
CHMP7 (100228590): charged multivesicular body protein 7 isoform X2 [K15053]
IST1 (100223730): vacuolar protein sorting-associated protein IST1 [K19476]
TGOLN2 (101233635): trans-Golgi network integral membrane protein [K27870]

The pathway described above: Virion - Hepatitis viruses - Taeniopygia guttata (zebra finch)
KEGG pathway tgu03272
Class: Genetic Information Processing > Information processing in viruses
